Lipoprotein biosynthesis (N-acyl transfer) in Cupriavidus nantongensis

Class: Protein modification. Proteins placed by automatic annotation (unreviewed entries).

Member: apolipoprotein N-acyltransferase (EC 2.3.1.269). Genes: lnt (A2G96_03790, A0A142JFS0)
  N-terminal S-1,2-diacyl-sn-glyceryl-L-cysteinyl-[lipoprotein] + a glycerophospholipid = N-acyl-S-1,2-diacyl-sn-glyceryl-L-cysteinyl-[lipoprotein] + a 2-acyl-sn-glycero-3-phospholipid + H(+) [RHEA:48228]
